Gut microbiome atlas model msp_0400: Cysteine and methionine metabolism
Organism: unclassified Ruminococcaceae (metagenomic species pangenome msp_0400)
29 reactions.
The model file names no subsystems; reactions are grouped by the subsystem or pathway that their identifiers have in BiGG, VMH, KEGG or MetaCyc, so a group may be only a fragment of its pathway.

1. S-Adenosyl-L-homocysteine homocysteinylribohydrolase (rxn00143), EC 3.2.2.9
   H2O + S-Adenosyl-homocysteine <=> Adenine + S-Ribosylhomocysteine  (cytosol)

2. Methylthioadenosine methylthioribohydrolase (rxn01021), EC 3.2.2.16, 3.2.2.9
   H2O + 5-Methylthioadenosine <=> Adenine + 5-Methylthio-D-ribose  (cytosol)

3. 5'-Methylthioadenosine:orthophosphate (rxn01022), EC 2.4.2.28
   Phosphate + H+ + 5-Methylthioadenosine <=> Adenine + methylthioribose-1-phosphate  (cytosol)

4. 5-Methylthio-5-deoxy-D-ribose-1-phosphate ketol-isomerase (rxn03057), EC 5.3.1.23
   methylthioribose-1-phosphate <=> methylthioribulose-1-phosphate  (cytosol)

5. S-Methyl-5-thio-D-ribulose-1-phosphate hydro-lyase (rxn05104), EC 4.2.1.109
   methylthioribulose-1-phosphate => H2O + 2,3-diketo5-methylthio-1-phosphopentane  (cytosol)

6. 2,3-diketo-5-methylthiopentyl-1-phosphate enolase (rxn05105), EC 3.1.3.77
   2,3-diketo5-methylthio-1-phosphopentane <=> H+ + 2-Hydroxy-3-keto-5-methylthiopentenyl-1-phosphate  (cytosol)

7. 2-hydroxy-3-keto-5-methylthiopentenyl-1-phosphate phophatase (rxn05106), EC 3.1.3.77
   H2O + 2-Hydroxy-3-keto-5-methylthiopentenyl-1-phosphate => Phosphate + H+ + 1,2-dihydroxy-3-keto-5-methylthiopentene  (cytosol)

8. 1,2-dihydroxy-5-(methylthio)pent-1-en-3-one:oxygen oxidoreductase (rxn05092), EC 1.13.11.54
   O2 + 1,2-dihydroxy-3-keto-5-methylthiopentene => Formate + H+ + 4-methylthio 2-oxobutyrate  (cytosol)

9. 2-keto-4-methylthiobutyrate transamination (rxn05108), EC 2.6.1.5, 2.6.1.57
   L-Glutamate + 4-methylthio 2-oxobutyrate <=> 2-Oxoglutarate + L-Methionine  (cytosol)

10. L-Cysteine:2-oxoglutarate aminotransferase (rxn00647), EC 2.6.1.3, 2.6.1.1
   2-Oxoglutarate + L-Cysteine <=> L-Glutamate + Mercaptopyruvate  (cytosol)

11. L-Cysteate:2-oxoglutarate aminotransferase (rxn01757), EC 2.6.1.1
   2-Oxoglutarate + L-Cysteate <=> L-Glutamate + 3-Sulfopyruvate  (cytosol)

12. 3-Sulfino-L-alanine:2-oxoglutarate aminotransferase (rxn01906), EC 2.6.1.1
   L-Glutamate + 3-Sulfinopyruvate => 2-Oxoglutarate + 3-Sulfinoalanine  (cytosol)

13. (R)-2-Hydroxyacid:NAD+ oxidoreductase (rxn03963), EC 1.1.1.272
   NADH + H+ + 3-Sulfopyruvate => NAD + (S)-3-Sulfolactate  (cytosol)

14. ATP:L-methione S-adenosyltransferase (rxn00126), EC 2.5.1.6
   H2O + ATP + L-Methionine <=> Phosphate + PPi + S-Adenosyl-L-methionine  (cytosol)

15. S-Adenosyl-L-methionine carboxy-lyase (rxn00127), EC 4.1.1.50
   S-Adenosyl-L-methionine + H+ => CO2 + S-Adenosylmethioninamine  (cytosol)

16. S-Adenosylmethioninamine:putrescine 3-aminopropyltransferase (rxn01406), EC 2.5.1.16
   Putrescine + S-Adenosylmethioninamine => H+ + 5-Methylthioadenosine + Spermidine  (cytosol)

17. L-Methionine methanethiol-lyase (deaminating) (rxn00456), EC 4.4.1.11
   H2O + L-Methionine <=> NH3 + 2-Oxobutyrate + MTTL  (cytosol)

18. serine O-acetyltransferase (rxn00423), EC 2.3.1.30
   Acetyl-CoA + L-Serine => CoA + O-Acetyl-L-serine  (cytosol)

19. O3-Acetyl-L-serine acetate-lyase (adding hydrogen sulfide) (rxn00649), EC 2.5.1.47, 2.5.1.65, 4.2.99.8
   H2S + O-Acetyl-L-serine => Acetate + H+ + L-Cysteine  (cytosol)

20. O-Acetyl-L-homoserine succinate-lyase (adding cysteine) (rxn02302), EC 2.5.1.49, 4.2.99.9
   L-Cysteine + O-Acetyl-L-homoserine <=> Acetate + Cystathionine  (cytosol)

21. L-Cysteine L-homocysteine-lyase (deaminating) (rxn00566), EC 4.1.99.1, 4.4.1.1, 4.4.1.8
   H2O + L-Cysteine => NH3 + Pyruvate + H2S  (cytosol)

22. L-Cystine Lysteine-lyase (deaminating) (rxn01735), EC 4.4.1.1, 4.4.1.8
   H2O + L-Cystine <=> NH3 + Pyruvate + Thiocysteine  (cytosol)

23. O-Acetyl-L-homoserine acetate-lyase (adding methanethiol) (rxn00952), EC 2.5.1.49, 4.2.99.8, 4.2.99.10
   H2S + O-Acetyl-L-homoserine => Acetate + H+ + Homocysteine  (cytosol)

24. 5-Methyltetrahydrofolate:L-homocysteine S-methyltransferase (rxn00693), EC 2.1.1.13, 2.1.1.14
   5-Methyltetrahydrofolate + Homocysteine => L-Methionine + Tetrahydrofolate  (cytosol)

25. L-Cysteine:oxygen oxidoreductase (rxn00645), EC 1.13.11.20
   O2 + L-Cysteine => H+ + 3-Sulfinoalanine  (cytosol)

26. Acetyl-CoA:L-homoserine O-acetyltransferase (rxn01303), EC 2.3.1.31
   Acetyl-CoA + L-Homoserine => CoA + O-Acetyl-L-homoserine  (cytosol)

27. O-Acetyl-L-homoserine acetate-lyase (adding methanethiol) (rxn06078), EC 2.5.1.49
   H2S2O3 + O-Acetyl-L-homoserine + trdrd => Acetate + Sulfite + Homocysteine + trdox  (cytosol)

28. Succinyl-CoA:L-homoserine O-succinyltransferase (rxn01304), EC 2.3.1.46
   Succinyl-CoA + L-Homoserine => CoA + O-Succinyl-L-homoserine  (cytosol)

29. L-cysteate bisulfite-lyase (deaminating) (rxn07450), EC 4.4.1.25
   H2O + L-Cysteate => NH3 + Pyruvate + Sulfite  (cytosol)